Organism: Methylobacillus flagellatus KT, genome GCF_000013705.1 (Betaproteobacteria); 2 of 12 orthologous groups of one pathway present.

- MenH, 2-succinyl-6-hydroxy-2,4-cyclohexadiene-1-carboxylate synthase (COG0596; EC 4.2.99.20): MFLA_RS11060 (WP_011480383.1, 266 aa), MFLA_RS11825 (WP_011480536.1, 319 aa)
  5-enolpyruvoyl-6-hydroxy-2-succinyl-cyclohex-3-ene-1-carboxylate = (1R,6R)-6-hydroxy-2-succinyl-cyclohexa-2,4-diene-1-carboxylate + pyruvate
- FadM, 1,4-dihydroxy-2-naphthoyl-CoA hydrolase (COG0824; EC 3.1.2.28): MFLA_RS11970 (WP_011480563.1, 136 aa)
  1,4-dihydroxy-2-naphthoyl-CoA + H2O = 1,4-dihydroxy-2-naphthoate + CoA + H(+)
Not found in this genome: MenF (COG1169), MenD (COG1165), MenC (COG1441), MenE/FadK (COG0318), MenB (COG0447), MenA (COG1575), MqnA (COG1427), Add (COG1816), MtnN (COG0775), MqnD (COG2107)

Pathway or system: Menaquinone biosynthesis.
